# Folate biosynthesis - Dactylosporangium sp. AC04546
KEGG pathway dact00790
Organism: Dactylosporangium sp. AC04546 (Prokaryotes > Bacteria > Actinomycetota > Dactylosporangium)
Projected from a reference pathway through KEGG orthologs, so not all of it need apply to this organism.
Only part of this genome's gene assignments is listed here.
Class: Metabolism > Metabolism of cofactors and vitamins

## Tetrahydrofolate biosynthesis, GTP => THF (module M00126, partly present)
1. GTP => Formamidopyrimidine nucleoside triphosphate. GTP + H2O <=> Formamidopyrimidine nucleoside triphosphate (R00428, EC 3.5.4.16). Catalysed by GTP cyclohydrolase IA: folE (KZZ52_03220).
2. Formamidopyrimidine nucleoside triphosphate => 2,5-Diaminopyrimidine nucleoside triphosphate. Formamidopyrimidine nucleoside triphosphate + H2O <=> 2,5-Diaminopyrimidine nucleoside triphosphate + Formate (R05046, EC 3.5.4.16). Catalysed by GTP cyclohydrolase IA: folE.
3. 2,5-Diaminopyrimidine nucleoside triphosphate <=> 2,5-Diamino-6-(5'-triphosphoryl-3',4'-trihydroxy-2'-oxopentyl)-amino-4-oxopyrimidine (R05048, EC 3.5.4.16). Catalysed by GTP cyclohydrolase IA: folE.
4. 2,5-Diamino-6-(5'-triphosphoryl-3',4'-trihydroxy-2'-oxopentyl)-amino-4-oxopyrimidine => 7,8-Dihydroneopterin 3'-triphosphate. 7,8-Dihydroneopterin 3'-triphosphate + H2O <=> 2,5-Diamino-6-(5'-triphosphoryl-3',4'-trihydroxy-2'-oxopentyl)-amino-4-oxopyrimidine (R04639, EC 3.5.4.16). Catalysed by GTP cyclohydrolase IA: folE.
5. 7,8-Dihydroneopterin 3'-triphosphate => Dihydroneopterin phosphate. Reaction R04638.
6. Dihydroneopterin phosphate => 7,8-Dihydroneopterin. Reaction R04621.
Alternative to steps 5-6: 7,8-Dihydroneopterin 3'-triphosphate => 7,8-Dihydroneopterin. 7,8-Dihydroneopterin 3'-triphosphate + 3 H2O <=> 7,8-Dihydroneopterin + 3 Orthophosphate (R04620, EC 3.1.3.1). Catalysed by alkaline phosphatase D: KZZ52_10515, KZZ52_27265.
7. 7,8-Dihydroneopterin => 6-(Hydroxymethyl)-7,8-dihydropterin. 7,8-Dihydroneopterin <=> Glycolaldehyde + 6-(Hydroxymethyl)-7,8-dihydropterin (R03504, EC 4.1.2.25). Catalysed by 7,8-dihydroneopterin aldolase/epimerase/oxygenase: folB (KZZ52_03270).
8. 6-(Hydroxymethyl)-7,8-dihydropterin => 6-Hydroxymethyl-7,8-dihydropterin diphosphate. ATP + 6-(Hydroxymethyl)-7,8-dihydropterin <=> AMP + 6-Hydroxymethyl-7,8-dihydropterin diphosphate (R03503, EC 2.7.6.3). Catalysed by 2-amino-4-hydroxy-6-hydroxymethyldihydropteridine diphosphokinase: folK (KZZ52_03275).
9. From the product of step 7: 6-(Hydroxymethyl)-7,8-dihydropterin => Dihydropteroate. 6-(Hydroxymethyl)-7,8-dihydropterin + 4-Aminobenzoate <=> Dihydropteroate + H2O (R03066, EC 2.5.1.15). Catalysed by dihydropteroate synthase: folP (KZZ52_03265).
10. From the product of step 8: 6-Hydroxymethyl-7,8-dihydropterin diphosphate => Dihydropteroate. 6-Hydroxymethyl-7,8-dihydropterin diphosphate + 4-Aminobenzoate <=> Diphosphate + Dihydropteroate (R03067, EC 2.5.1.15). Catalysed by dihydropteroate synthase: folP.
11. Dihydropteroate => Dihydrofolate. Reaction R02237.
12. Dihydrofolate <=> Tetrahydrofolate. Reaction R00936 or R00939.

## Further reactions
GTP => 2,5-Diamino-6-(5-phospho-D-ribosylamino)pyrimidin-4(3H)-one. GTP + 4 H2O <=> Formate + 2,5-Diamino-6-(5-phospho-D-ribosylamino)pyrimidin-4(3H)-one + 2 Orthophosphate (R00425, EC 3.5.4.25). Catalysed by GTP cyclohydrolase II: ribA (KZZ52_40355); 3,4-dihydroxy 2-butanone 4-phosphate synthase / GTP cyclohydrolase II: KZZ52_48095.
GTP => (8S)-3',8-Cyclo-7,8-dihydroguanosine 5'-triphosphate. GTP + S-Adenosyl-L-methionine + Reduced acceptor <=> (8S)-3',8-Cyclo-7,8-dihydroguanosine 5'-triphosphate + 5'-Deoxyadenosine + L-Methionine + Acceptor (R09394, EC 4.1.99.22). Catalysed by GTP 3',8-cyclase: moaA (KZZ52_59830).
(8S)-3',8-Cyclo-7,8-dihydroguanosine 5'-triphosphate => Precursor Z. (8S)-3',8-Cyclo-7,8-dihydroguanosine 5'-triphosphate + H2O <=> Precursor Z + Diphosphate (R11372, EC 4.6.1.17). Catalysed by cyclic pyranopterin monophosphate synthase: moaC (KZZ52_59905).
7,8-Dihydroneopterin => 7,8-Dihydroxanthopterin. 7,8-Dihydroneopterin + Oxygen <=> 7,8-Dihydroxanthopterin + Formate + Glycolaldehyde (R11037, EC 1.13.11.81). Catalysed by 7,8-dihydroneopterin aldolase/epimerase/oxygenase: folB.
7,8-Dihydroneopterin <=> 7,8-Dihydromonapterin (R11073, EC 5.1.99.8). Catalysed by 7,8-dihydroneopterin aldolase/epimerase/oxygenase: folB.
